Protein translocation > nucleus > nucleocytoplasmic transport > GTPase (Ran)
Eucalyptus grandis, MapMan bin assignment (PLAZA 5.0)

Identifier: 23.5.1.3
Parent bin: Protein translocation > nucleus > nucleocytoplasmic transport

Genes assigned to this bin (11):
- Eucgr.C01293
- Eucgr.C01294
- Eucgr.C01297
- Eucgr.C04170
- Eucgr.L02718
- LOC104436642 (GTP-binding nuclear protein Ran1A)
- LOC104436643 (GTP-binding nuclear protein Ran-3)
- LOC104436761 (GTP-binding nuclear protein Ran-3)
- LOC104438497 (GTP-binding nuclear protein Ran1A)
- LOC104439167 (GTP-binding nuclear protein Ran1A)
- LOC120291677 (GTP-binding nuclear protein Ran-3-like)
